1-deoxy-D-xylulose 5-phosphate biosynthesis in Geomonas terrae

Class: Metabolic intermediate biosynthesis. Proteins placed by automatic annotation (unreviewed entries).

Sub-pathway: 1-deoxy-D-xylulose 5-phosphate from D-glyceraldehyde 3-phosphate and pyruvate
Step 1 of 1: 1-deoxy-D-xylulose-5-phosphate synthase (EC 2.2.1.7). Genes: dxs (E4633_12045, A0A4S1CD09)
  D-glyceraldehyde 3-phosphate + pyruvate + H(+) = 1-deoxy-D-xylulose 5-phosphate + CO2 [RHEA:12605]
